A KEGG organism pathway
Organism: Desulfobacter hydrogenophilus (Prokaryotes > Bacteria > Thermodesulfobacteriota > Desulfobacter)
Projected from a reference pathway through KEGG orthologs, so not all of it need apply to this organism.
Only part of this genome's gene assignments is listed here.

[Reaction sequence 1]
1. D-Glucose 1-phosphate => dTDP-glucose. dTTP + D-Glucose 1-phosphate <=> Diphosphate + dTDP-glucose (R02328, EC 2.7.7.24). Catalysed by glucose-1-phosphate thymidylyltransferase: rfbA (EYB58_14960), rfbA (EYB58_20350).
2. dTDP-glucose => dTDP-4-oxo-6-deoxy-D-glucose. dTDP-glucose <=> dTDP-4-oxo-6-deoxy-D-glucose + H2O (R06513, EC 4.2.1.46). Catalysed by dTDP-glucose 4,6-dehydratase: rfbB (EYB58_14965), rfbB (EYB58_20335).
3. dTDP-4-oxo-6-deoxy-D-glucose <=> dTDP-4-dehydro-beta-L-rhamnose (R06514, EC 5.1.3.13). Catalysed by dTDP-4-dehydrorhamnose 3,5-epimerase: rfbC (EYB58_20345).
4. dTDP-4-dehydro-beta-L-rhamnose => dTDP-L-rhamnose. dTDP-L-rhamnose + NADP+ <=> dTDP-4-dehydro-beta-L-rhamnose + NADPH + H+ (R02777, EC 1.1.1.133). Catalysed by dTDP-4-dehydrorhamnose reductase: rfbD (EYB58_20340).

[Further reactions]
  D-Glucose 1-phosphate <=> D-Glucose 6-phosphate (R08639, EC 5.4.2.2). Catalysed by phosphoglucomutase: EYB58_19540; phosphomannomutase / phosphoglucomutase: EYB58_03585.
  1D-myo-Inositol 3-phosphate => myo-Inositol. 1D-myo-Inositol 3-phosphate + H2O <=> myo-Inositol + Orthophosphate (R01187, EC 3.1.3.25). Catalysed by myo-inositol-1(or 4)-monophosphatase: EYB58_22285.
  D-Glucose => D-Glucose 6-phosphate. ATP + D-Glucose <=> ADP + D-Glucose 6-phosphate (R00299, EC 2.7.1.2). Catalysed by glucokinase: glk (EYB58_06985).

The pathway described above: Streptomycin biosynthesis - Desulfobacter hydrogenophilus
KEGG pathway dhg00521
Class: Metabolism > Biosynthesis of other secondary metabolites

[Modules complete in this genome]
  dTDP-L-Rha biosynthesis, Glc-1P => dTDP-L-Rha (M00793)
